2819369.3 (emmamglass/ProbioticsAndWomensHealth): Limonene and pinene degradation
Organism: Capnocytophaga bilenii
5 reactions and 2 genes.
The model file names no subsystems; reactions are grouped by the subsystem or pathway that their identifiers have in BiGG, VMH, KEGG or MetaCyc, so a group may be only a fragment of its pathway.
Identifiers like mmar:MODMU_2453 are KEGG genes, often of other species, which seem to stand in for this genome's matching genes.

reaction | equation | compartment | EC | gene rule | PMID
limonene,NADPH:oxygen oxidoreductase | (+)-Limonene + NADPH + O2 + H+ -> Limonene oxide + H2O + NADP | cytosol | 1.14.13.107 | mmar:MODMU_2453 | -
(S)-limonene,NADH:oxygen oxidoreductase | Limonene + NADH + O2 + H+ -> (4S)-Limonene-1,2-epoxide + H2O + NAD | cytosol | 1.14.13.107 | mmar:MODMU_2453 | -
Limonene 1,2-Monooxygenase | NADH + O2 + H+ + (+)-Limonene -> H2O + NAD + Limonene oxide | cytosol | 1.14.13.107 | mmar:MODMU_2453 | -
(S)-limonene,NADPH:oxygen oxidoreductase | NADPH + O2 + H+ + Limonene -> H2O + NADP + (4S)-Limonene-1,2-epoxide | cytosol | 1.14.13.107 | mmar:MODMU_2453 | -
Perillyl-alcohol:NAD+ oxidoreductase | Perillyl alcohol + NAD <-> Perillaldehyde + NADH + H+ | cytosol | 1.1.1.144 | ag:AAC25032 | -

Genes: mmar:MODMU_2453, ag:AAC25032